MapMan bin: Lipid metabolism > fatty acid biosynthesis > plastidial fatty acid synthase (ptFAS) system
Species: Ananas comosus
Database: MapMan bin assignment (PLAZA 5.0)
Identifier: 5.1.4
Parent bin: Lipid metabolism > fatty acid biosynthesis
Child terms with annotated genes: Lipid metabolism > fatty acid biosynthesis > plastidial fatty acid synthase (ptFAS) system > acyl carrier protein (ptACP) (3); Lipid metabolism > fatty acid biosynthesis > plastidial fatty acid synthase (ptFAS) system > ketoacyl-ACP synthase (ptKAS) activities (4); Lipid metabolism > fatty acid biosynthesis > plastidial fatty acid synthase (ptFAS) system > hydroxyacyl-ACP dehydratase (ptHD) (2); Lipid metabolism > fatty acid biosynthesis > plastidial fatty acid synthase (ptFAS) system > ketoacyl-ACP reductase (KAR) (2); Lipid metabolism > fatty acid biosynthesis > plastidial fatty acid synthase (ptFAS) system > enoyl-ACP reductase (ER) (3); Lipid metabolism > fatty acid biosynthesis > plastidial fatty acid synthase (ptFAS) system > elongation of exogenous fatty acid chains (2); Lipid metabolism > fatty acid biosynthesis > plastidial fatty acid synthase (ptFAS) system > termination of fatty acid chains (4)

Lipid metabolism > fatty acid biosynthesis > plastidial fatty acid synthase (ptFAS) system > acyl carrier protein (ptACP) (3):
LOC109726142, LOC109719042, Aco007292

Lipid metabolism > fatty acid biosynthesis > plastidial fatty acid synthase (ptFAS) system > ketoacyl-ACP synthase (ptKAS) activities (4):
Aco009505, LOC109706734, LOC109711521, LOC109712072

Lipid metabolism > fatty acid biosynthesis > plastidial fatty acid synthase (ptFAS) system > hydroxyacyl-ACP dehydratase (ptHD) (2):
- LOC109710953 (3-hydroxyacyl-[acyl-carrier-protein] dehydratase FabZ-like)
- LOC109713924 (3-hydroxyacyl-[acyl-carrier-protein] dehydratase FabZ-like)

Lipid metabolism > fatty acid biosynthesis > plastidial fatty acid synthase (ptFAS) system > ketoacyl-ACP reductase (KAR) (2):
- Aco015814
- LOC109726849 (3-oxoacyl-[acyl-carrier-protein] reductase 4-like)

Lipid metabolism > fatty acid biosynthesis > plastidial fatty acid synthase (ptFAS) system > enoyl-ACP reductase (ER) (3):
LOC109724510 Aco015680 Aco022642

Lipid metabolism > fatty acid biosynthesis > plastidial fatty acid synthase (ptFAS) system > elongation of exogenous fatty acid chains (2):
- Aco016223
- Aco016225

Lipid metabolism > fatty acid biosynthesis > plastidial fatty acid synthase (ptFAS) system > termination of fatty acid chains (4):
- LOC109714219 (palmitoyl-acyl carrier protein thioesterase, chloroplastic-like)
- Aco006639
- LOC109716508 (palmitoyl-acyl carrier protein thioesterase, chloroplastic-like)
- LOC109710515 (palmitoyl-acyl carrier protein thioesterase, chloroplastic-like)
